A KEGG organism pathway
Organism: Thermosynechococcus sichuanensis (Prokaryotes > Bacteria > Cyanobacteriota > Thermosynechococcus)
The steps and any description are KEGG's general ones. This genome's genes are matched to them by orthology.
Only part of this genome's gene assignments is listed here.

Genes:
- cysE (D3A95_03935): serine O-acetyltransferase [K00640; EC 2.3.1.30]

Name of this pathway: Exopolysaccharide biosynthesis - Thermosynechococcus sichuanensis
KEGG pathway tsq00543
Class: Metabolism > Glycan biosynthesis and metabolism

Extracellular polysaccharides or exopolysaccharides (EPS) are diverse macromolecules synthesized by microorganisms and secreted into the surrounding environment. Major parts of biofilms for bacterial communities are formed by exopolysaccharides, such as colonic acid, alginate, Psl polysaccharide, poly-N-acetyl-glucosamine and vibrio polysaccharide. Other examples of EPSs include amylovoran and stewartan in plant-pathogenic bacteria, as well as industrially used xanthan.
